MapMan bin: Lipid metabolism > glycerolipid metabolism > glycerolipid degradation > phospholipase activities > phospholipase A2 activities > phospholipase A2 (pPLA2-II)
Species: Chenopodium quinoa
Database: MapMan bin assignment (MapMan store resource 546)
Identifier: 5.2.10.2.2.3
Parent bin: Lipid metabolism > glycerolipid metabolism > glycerolipid degradation > phospholipase activities > phospholipase A2 activities

Genes assigned to this bin (11):
aur62001949-ra, aur62003858-ra, aur62003859-ra, aur62022442-ra, aur62003542-ra, aur62039310-ra, aur62017855-ra, aur62022441-ra, aur62039312-ra, aur62001948-ra, aur62022444-ra
